Cowden syndrome 6
Mus musculus, Rat Genome Database disease ontology annotations

A Cowden syndrome that has material basis in heterozygous mutation in the AKT1 gene on chromosome 14q32.3.

Identifier: DOID:0081002
Synonyms: Cowden disease 6; CWS6
Parent terms: is a autosomal dominant disease; is a Cowden syndrome
Evidence codes: ISO sequence orthology

Genes annotated directly (1):
- Akt1 (Akt serine/threonine kinase 1): ISO from OMIM; ISO from ClinVar PMID:16199547
